A KEGG organism pathway
Organism: Helicobacter bizzozeronii (Prokaryotes > Bacteria > Campylobacterota > Helicobacter)
Derived from the reference map by orthology, which does not show that the pathway is active here.

[Reaction sequence 1]
(1) Phosphatidate => CDP-diacylglycerol. CTP + Phosphatidate <=> Diphosphate + CDP-diacylglycerol (R01799, EC 2.7.7.41). Catalysed by phosphatidate cytidylyltransferase: HBZC1_04020.
(2) CDP-diacylglycerol => Phosphatidylserine. CDP-diacylglycerol + L-Serine <=> CMP + Phosphatidylserine (R01800, EC 2.7.8.8). Catalysed by CDP-diacylglycerol---serine O-phosphatidyltransferase: HBZC1_08290.
(3) Phosphatidylserine => Phosphatidylethanolamine. Phosphatidylserine <=> Phosphatidylethanolamine + CO2 (R02055, EC 4.1.1.65). Catalysed by phosphatidylserine decarboxylase: HBZC1_11660.

[Further reactions]
* 1,2-Diacyl-sn-glycerol => Phosphatidate. ATP + 1,2-Diacyl-sn-glycerol <=> ADP + Phosphatidate (R02240, EC 2.7.1.107). Catalysed by diacylglycerol kinase (ATP): HBZC1_08450.
* Phosphatidylcholine => 1-Acyl-sn-glycero-3-phosphocholine. Phosphatidylcholine + H2O <=> 1-Acyl-sn-glycero-3-phosphocholine + Fatty acid (R01315, EC 3.1.1.4). Catalysed by phospholipase A1/A2: HBZC1_15560.
* Phosphatidylcholine => 2-Acyl-sn-glycero-3-phosphocholine. Phosphatidylcholine + H2O <=> 2-Acyl-sn-glycero-3-phosphocholine + Fatty acid (R01316, EC 3.1.1.32). Catalysed by phospholipase A1/A2: HBZC1_15560.
* sn-Glycerol 3-phosphate <=> Glycerone phosphate. sn-Glycerol 3-phosphate + NAD+ <=> Glycerone phosphate + NADH + H+ (R00842, EC 1.1.1.94). Catalysed by glycerol-3-phosphate dehydrogenase (NAD(P)+): HBZC1_02340.
* 1-Acyl-sn-glycerol 3-phosphate => Phosphatidate. Phosphatidate + CoA <=> 1-Acyl-sn-glycerol 3-phosphate + Acyl-CoA (R02241, EC 2.3.1.51). Catalysed by 1-acyl-sn-glycerol-3-phosphate acyltransferase: HBZC1_00170.
* sn-Glycerol 3-phosphate <=> Glycerone phosphate. sn-Glycerol 3-phosphate + NADP+ <=> Glycerone phosphate + NADPH + H+ (R00844, EC 1.1.1.94). Catalysed by glycerol-3-phosphate dehydrogenase (NAD(P)+): HBZC1_02340.
* sn-Glycerol 3-phosphate <=> Glycerone phosphate. sn-Glycerol 3-phosphate + FAD <=> Glycerone phosphate + FADH2 (R00848, EC 1.1.5.3). Catalysed by glycerol-3-phosphate dehydrogenase: HBZC1_03150.
* sn-Glycerol 3-phosphate => 1-Acyl-sn-glycerol 3-phosphate. Acyl phosphate + sn-Glycerol 3-phosphate <=> 1-Acyl-sn-glycerol 3-phosphate + Orthophosphate (R12241, EC 2.3.1.275). Catalysed by acyl phosphate:glycerol-3-phosphate acyltransferase: HBZC1_08040.
* Phosphatidylserine => 2-Acyl-sn-glycero-3-phosphoserine. Phosphatidylserine + H2O <=> 2-Acyl-sn-glycero-3-phosphoserine + Fatty acid (R04034, EC 3.1.1.32). Catalysed by phospholipase A1/A2: HBZC1_15560.
* Phosphatidylethanolamine => 1-Acyl-sn-glycero-3-phosphoethanolamine. Phosphatidylethanolamine + H2O <=> 1-Acyl-sn-glycero-3-phosphoethanolamine + Fatty acid (R02053, EC 3.1.1.4). Catalysed by phospholipase A1/A2: HBZC1_15560.
* Phosphatidylethanolamine => 2-Acyl-sn-glycero-3-phosphoethanolamine. Phosphatidylethanolamine + H2O <=> 2-Acyl-sn-glycero-3-phosphoethanolamine + Fatty acid (R02054, EC 3.1.1.32). Catalysed by phospholipase A1/A2: HBZC1_15560.
* CDP-diacylglycerol => Phosphatidylglycerophosphate. CDP-diacylglycerol + sn-Glycerol 3-phosphate <=> CMP + Phosphatidylglycerophosphate (R01801, EC 2.7.8.5). Catalysed by CDP-diacylglycerol---glycerol-3-phosphate 3-phosphatidyltransferase: HBZC1_04410.
* Phosphatidylglycerophosphate => Phosphatidylglycerol. Phosphatidylglycerophosphate + H2O <=> Phosphatidylglycerol + Orthophosphate (R02029, EC 3.1.3.27). Catalysed by phosphatidylglycerophosphatase A: HBZC1_11870.
* Phosphatidylglycerol => Cardiolipin. Phosphatidylglycerol + Phosphatidylethanolamine <=> Cardiolipin + Ethanolamine (R11062, EC 2.7.8.-). Catalysed by cardiolipin synthase C: HBZC1_01860.

This pathway is Glycerophospholipid metabolism - Helicobacter bizzozeronii.
KEGG pathway hbi00564
Class: Metabolism > Lipid metabolism

[Modules complete in this genome]
* Phosphatidylethanolamine (PE) biosynthesis, PA => PS => PE (M00093)
